A KEGG organism pathway
Organism: Candidatus Nanopelagicus abundans (Prokaryotes > Bacteria > Actinomycetota > Nanopelagicus)
Derived from the reference map by orthology, which does not show that the pathway is active here.
Only part of this genome's gene assignments is listed here.

Reactions:
  Tetrahydrofolate <=> 5,10-Methylenetetrahydrofolate. 5,10-Methylenetetrahydrofolate + Glycine + H2O <=> Tetrahydrofolate + L-Serine (R00945, EC 2.1.2.1). Catalysed by glycine hydroxymethyltransferase: B1sIIB91_04630.
  S-Adenosyl-L-homocysteine => L-Homocysteine. S-Adenosyl-L-homocysteine + H2O <=> Adenosine + L-Homocysteine (R00192, EC 3.13.2.1). Catalysed by adenosylhomocysteinase: B1sIIB91_01100.

Other genes on the map:
  B1sIIB91_03045: glycine dehydrogenase [K00281; EC 1.4.4.2]
  B1sIIB91_02455: dihydrolipoamide dehydrogenase [K00382; EC 1.8.1.4]
  B1sIIB91_03070: glycine cleavage system H protein [K02437]

The pathway described above: One carbon pool by folate - Candidatus Nanopelagicus abundans
KEGG pathway nab00670
Class: Metabolism > Metabolism of cofactors and vitamins
